Organism: Cytophaga hutchinsonii ATCC 33406. Proteins placed by automatic annotation (unreviewed entries).

Sub-pathway: N(2)-acetyl-L-ornithine from L-glutamate
Step 3 of 4: N-acetyl-gamma-glutamyl-phosphate reductase (EC 1.2.1.38). Genes: argC (CHU_3081, A0A6N4SV85)
  N-acetyl-L-glutamate 5-semialdehyde + phosphate + NADP(+) = N-acetyl-L-glutamyl 5-phosphate + NADPH + H(+) [RHEA:21588]

Sub-pathway: carbamoyl phosphate from bicarbonate
Step 1 of 1: carbamoyl-phosphate synthase (glutamine-hydrolyzing) (EC 6.3.5.5). Genes: carA (CHU_3134, A0A6N4SV09)
  hydrogencarbonate + L-glutamine + 2 ATP + H2O = carbamoyl phosphate + L-glutamate + 2 ADP + phosphate + 2 H(+) [RHEA:18633]
  L-glutamine + H2O = L-glutamate + NH4(+) [RHEA:15889]

Sub-pathway: L-arginine from L-ornithine and carbamoyl phosphate
Step 3 of 3: argininosuccinate lyase (EC 4.3.2.1). Genes: argH (CHU_3088, A0A6N4SV08)
  2-(N(omega)-L-arginino)succinate = fumarate + L-arginine [RHEA:24020]

Not placed at a step:
Member: N-succinylornithine carbamoyltransferase (EC 2.1.3.11). Genes: argF (CHU_3085, A0A6N4SVA0)
  N(2)-succinyl-L-ornithine + carbamoyl phosphate = N(2)-succinyl-L-citrulline + phosphate + H(+) [RHEA:25884]
Other members. Genes: argG (CHU_3080, A0A6N4SUW3)

Pathway: L-arginine biosynthesis (amino-acid biosynthesis) in Cytophaga hutchinsonii ATCC 33406.
